Thiamine metabolism in Bacteroides uniformis ERR2221138
Subsystem of AGORA2 Bacteroides uniformis ERR2221138, a genome-scale metabolic model of Bacteroides uniformis ERR2221138, version 2.01. It holds 7 reactions and 8 genes.

1. 4-amino-5-hydroxymethyl-2-methylpyrimidine synthetase
   5-amino-1-(5-phospho-D-ribosyl)imidazole + H2O → 4-Amino-5-hydroxymethyl-2-methylpyrimidine + glycolaldehyde + 0.5 O2 + phosphate  (cytosol)
   Genes: ERR2221138.contigs.RAST.CDS.3010

2. hydroxymethylpyrimidine kinase (ATP), EC 2.7.1.49
   4-Amino-5-hydroxymethyl-2-methylpyrimidine + ATP → 4-Amino-2-methyl-5-phosphomethylpyrimidine + ADP + H+  (cytosol)
   Genes: ERR2221138.contigs.RAST.CDS.3006

3. phosphomethylpyrimidine kinase, EC 2.7.4.7
   4-Amino-2-methyl-5-phosphomethylpyrimidine + ATP → 2-Methyl-4-amino-5-hydroxymethylpyrimidine diphosphate + ADP  (cytosol)
   Genes: ERR2221138.contigs.RAST.CDS.3006

4. thiamine-phosphate diphosphorylase, EC 2.5.1.3
   2-Methyl-4-amino-5-hydroxymethylpyrimidine diphosphate + 4-Methyl-5-(2-phosphoethyl)-thiazole + H+ → Diphosphate + Thiamin monophosphate  (cytosol)
   Genes: ERR2221138.contigs.RAST.CDS.3012

5. thiamine-phosphate kinase, EC 2.7.4.16
   ATP + Thiamin monophosphate → ADP + Thiamine diphosphate  (cytosol)
   Genes: ERR2221138.contigs.RAST.CDS.957

6. thiazole phosphate synthesis
   ATP + L-cysteine + 1-deoxy-D-xylulose 5-phosphate + L-tyrosine → 4-Hydroxy-benzyl alcohol + 4-Methyl-5-(2-phosphoethyl)-thiazole + L-alanine + AMP + CO2 + H2O + H+ + Diphosphate  (cytosol)
   Genes: ERR2221138.contigs.RAST.CDS.3011 and ERR2221138.contigs.RAST.CDS.3008 and unknown genes and ERR2221138.contigs.RAST.CDS.3013 and unknown gene

7. Thiamin Pyrophosphokinase (Ec 2.7.6.2)
   ATP + Thiamin → AMP + H+ + Thiamine diphosphate  (cytosol)
   Genes: ERR2221138.contigs.RAST.CDS.560